MapMan bin: Lipid metabolism > fatty acid metabolism > endoplasmic reticulum-localized fatty acid elongase (FAE) system > fatty acid elongation complex
Species: Zea mays
Database: MapMan bin assignment (MapMan store resource 537)
Identifier: 5.1.6.1
Parent bin: Lipid metabolism > fatty acid metabolism > endoplasmic reticulum-localized fatty acid elongase (FAE) system
Child terms with annotated genes: Lipid metabolism > fatty acid metabolism > endoplasmic reticulum-localized fatty acid elongase (FAE) system > fatty acid elongation complex > condensing enzyme activities (33); Lipid metabolism > fatty acid metabolism > endoplasmic reticulum-localized fatty acid elongase (FAE) system > fatty acid elongation complex > 3-ketoacyl-CoA reductase (KCR) (4); Lipid metabolism > fatty acid metabolism > endoplasmic reticulum-localized fatty acid elongase (FAE) system > fatty acid elongation complex > 3-hydroxyacyl-CoA dehydratase (HCD) (2); Lipid metabolism > fatty acid metabolism > endoplasmic reticulum-localized fatty acid elongase (FAE) system > fatty acid elongation complex > acyl-CoA dehydratase (PTPLA) (1); Lipid metabolism > fatty acid metabolism > endoplasmic reticulum-localized fatty acid elongase (FAE) system > fatty acid elongation complex > enoyl-CoA reductase (ECR) (1)

Lipid metabolism > fatty acid metabolism > endoplasmic reticulum-localized fatty acid elongase (FAE) system > fatty acid elongation complex > condensing enzyme activities (33):
LOC100191595, LOC100191621, LOC100191738, LOC100191907, LOC100272813, LOC100279934, LOC100281769, LOC100281789, LOC100281858, LOC100281878, LOC100282655, LOC100283031, LOC100283095, LOC100285225, LOC100285592, LOC100286138, LOC100286157, LOC100382314, LOC100382638, LOC100501504, LOC100501899, LOC103626218, LOC103630762, LOC103631752, LOC103633519,
LOC103638222, LOC103639429, LOC103640425, LOC103643861, LOC103655094, LOC109944360, LOC542018, Zm00001d015874

Lipid metabolism > fatty acid metabolism > endoplasmic reticulum-localized fatty acid elongase (FAE) system > fatty acid elongation complex > 3-ketoacyl-CoA reductase (KCR) (4):
LOC103634953, LOC103638302, LOC103653730, LOC542359

Lipid metabolism > fatty acid metabolism > endoplasmic reticulum-localized fatty acid elongase (FAE) system > fatty acid elongation complex > 3-hydroxyacyl-CoA dehydratase (HCD) (2):
- LOC100383128 (uncharacterized LOC100383128)
- LOC111921942 (PAS2)

Lipid metabolism > fatty acid metabolism > endoplasmic reticulum-localized fatty acid elongase (FAE) system > fatty acid elongation complex > acyl-CoA dehydratase (PTPLA) (1):
- LOC100284318 (uncharacterized LOC100284318)

Lipid metabolism > fatty acid metabolism > endoplasmic reticulum-localized fatty acid elongase (FAE) system > fatty acid elongation complex > enoyl-CoA reductase (ECR) (1):
LOC100191179
